Organism: Yersinia pestis CO92
Source: YPES214092Cyc 21.5 (computationally predicted pathway/genome database)

Reactions in order:
1. ADP + a reduced thioredoxin <=> dADP + an oxidized thioredoxin + H2O (EC 1.17.4.1)
   enzyme: ribonucleotide-diphosphate reductase subunit alpha, encoded by nrdE (YPO2649), nrdA (YPO1214)
   enzyme: ribonucleotide-diphosphate reductase subunit beta, encoded by nrdB (YPO1213), nrdF (YPO2648)
2. dADP + ATP => dATP + ADP (EC 2.7.4.6)
   enzyme: nucleoside diphosphate kinase, encoded by ndk (YPO2883)

Genes (5): nrdE, nrdA, nrdB, nrdF, ndk

Pathway name: adenosine deoxyribonucleotides de novo biosynthesis

Identifier: PWY-7227
Pathway class: Adenosine Deoxyribonucleotides De Novo Biosynthesis
Part of: superpathway of purine nucleotides de novo biosynthesis I; superpathway of adenosine nucleotides de novo biosynthesis I
Linked pathways: ADP -> adenosine ribonucleotides de novo biosynthesis
Evidence: computational
